cinnamate esters biosynthesis

Organism: Cannabis sativa Purple Kush
Source: Csativa_pkCyc enzyme list, placed on PMN pathways by enzyme name (computationally predicted pathway/genome database)

Identifier: PWY-5968
Pathway class: Cinnamate Biosynthesis
Evidence in the reference record: computational

Summary (from the reference record of this pathway):
Fragaria x ananassa fruits accumulate cinnamoyl glucose esters during fruit ripening. These esters may be the precursors of the extensive secondary metabolites that contribute to aroma and flavor of the fully ripe fruits. These glucosides either serves as storage compounds, activated intermediates or as bioactive defense compounds [PMID 17323078]. In Vanilla planifolia cultures, the induction of UDP-glc;trans cinnamic acid glucosyl-transferase happens after 24 hours after being elicited with kinetin [PMID 16668858]. trans-cinnamoyl-β-D-glucoside is an intermediate in the chlorogenic acid biosynthesis of Ipomoea batatas [PMID 6231280].

Reaction steps:
1. UDP-α-D-glucose + trans-cinnamate => UDP + trans-cinnamoyl-β-D-glucoside (EC 2.4.1.177; CINNAMATE-GLUCOSYLTRANSFERASE-RXN)
   enzyme: trans-cinnamate glucosyltransferase, encoded by PK07254.1

Genes (1): PK07254.1
